Organism: Cucurbita moschata. Proteins placed by automatic annotation (unreviewed entries).

Member: diacylglycerol O-acyltransferase (EC 2.3.1.20). Genes: LOC111455510 (A0A6J1GNF5)
  an acyl-CoA + a 1,2-diacyl-sn-glycerol = a triacyl-sn-glycerol + CoA [RHEA:10868]
Member: diacylglycerol O-acyltransferase (EC 2.3.1.20); long-chain-alcohol O-fatty-acyltransferase (EC 2.3.1.75). Genes: LOC111434667 (A0A6J1EMC4), LOC111454845 (A0A6J1GJA7), LOC111455065 (A0A6J1GLG7), LOC111455511 (A0A6J1GLS6), LOC111455512 (A0A6J1GLZ3)
  an acyl-CoA + a 1,2-diacyl-sn-glycerol = a triacyl-sn-glycerol + CoA [RHEA:10868]
  a long chain fatty alcohol + a fatty acyl-CoA = a long-chain alcohol wax ester + CoA [RHEA:38443]
Other members. Genes: LOC111450373 (A0A6J1G356)

Pathway: triacylglycerol biosynthesis (glycerolipid metabolism) in Cucurbita moschata.
